Tetrahydrofolate interconversion in Methylobacterium tarhaniae

Class: One-carbon metabolism. Proteins placed by automatic annotation (unreviewed entries).

Member: glycine hydroxymethyltransferase (EC 2.1.2.1). Genes: glyA (VQ03_25215, A0A0J6SDJ8)
  (6R)-5,10-methylene-5,6,7,8-tetrahydrofolate + glycine + H2O = (6S)-5,6,7,8-tetrahydrofolate + L-serine [RHEA:15481]
Member: glycine hydroxymethyltransferase (EC 2.1.2.1); D-alanine 2-hydroxymethyltransferase (EC 2.1.2.7). Genes: glyA (VQ03_03555, A0A0J6TAL8)
  (6R)-5,10-methylene-5,6,7,8-tetrahydrofolate + glycine + H2O = (6S)-5,6,7,8-tetrahydrofolate + L-serine [RHEA:15481]
  (6R)-5,10-methylene-5,6,7,8-tetrahydrofolate + D-alanine + H2O = 2-methylserine + (6S)-5,6,7,8-tetrahydrofolate [RHEA:10064]
Member: methylenetetrahydrofolate reductase (NADH) (EC 1.5.1.54); methylenetetrahydrofolate reductase [NAD(P)H] (EC 1.5.1.20). Genes: VQ03_22710 (A0A0J6SNJ9)
  (6S)-5-methyl-5,6,7,8-tetrahydrofolate + NAD(+) = (6R)-5,10-methylene-5,6,7,8-tetrahydrofolate + NADH + H(+) [RHEA:19821]
Member: formate--tetrahydrofolate ligase (EC 6.3.4.3). Genes: fhs (VQ03_16030, A0A0J6T0M6)
  (6S)-5,6,7,8-tetrahydrofolate + formate + ATP = (6R)-10-formyltetrahydrofolate + ADP + phosphate [RHEA:20221]
